# Fructose and mannose metabolism - Pseudoxanthomonas spadix
KEGG pathway psd00051
Organism: Pseudoxanthomonas spadix (Prokaryotes > Bacteria > other Gammaproteobacteria > Pseudoxanthomonas)
The steps and any description are KEGG's general ones. This genome's genes are matched to them by orthology.
Class: Metabolism > Carbohydrate metabolism

GDP-Man biosynthesis, Fru-6P => GDP-Man (module M01000, complete in this genome)
Step 1: D-Fructose 6-phosphate <=> D-Mannose 6-phosphate. D-Mannose 6-phosphate <=> D-Fructose 6-phosphate (R00772, EC 5.3.1.8). Catalysed by mannose-1-phosphate guanylyltransferase / mannose-6-phosphate isomerase: DSC_05720.
Step 2: D-Mannose 6-phosphate <=> D-Mannose 1-phosphate (R01818, EC 5.4.2.8). Catalysed by phosphomannomutase / phosphoglucomutase: DSC_02545, DSC_00055.
Step 3: D-Mannose 1-phosphate => GDP-mannose. GTP + D-Mannose 1-phosphate <=> Diphosphate + GDP-mannose (R00885, EC 2.7.7.13). Catalysed by mannose-1-phosphate guanylyltransferase / mannose-6-phosphate isomerase: DSC_05720.

GDP-L-Fuc biosynthesis, GDP-Man => GDP-L-Fuc (module M01016, complete in this genome)
Step 1: GDP-mannose => GDP-4-dehydro-6-deoxy-D-mannose. GDP-mannose <=> GDP-4-dehydro-6-deoxy-D-mannose + H2O (R00888, EC 4.2.1.47). Catalysed by GDPmannose 4,6-dehydratase: DSC_07615.
Step 2: GDP-4-dehydro-6-deoxy-D-mannose => GDP-L-fucose. GDP-L-fucose + NADP+ <=> GDP-4-dehydro-6-deoxy-D-mannose + NADPH + H+ (R05692, EC 1.1.1.271). Catalysed by GDP-L-fucose synthase: DSC_07540.

Further reactions
* D-Fructose 6-phosphate => D-Fructose 1,6-bisphosphate. ATP + D-Fructose 6-phosphate <=> ADP + D-Fructose 1,6-bisphosphate (R00756, EC 2.7.1.11). Catalysed by ATP-dependent phosphofructokinase / diphosphate-dependent phosphofructokinase: DSC_13660.
* D-Fructose 1,6-bisphosphate => D-Fructose 6-phosphate. D-Fructose 1,6-bisphosphate + H2O <=> D-Fructose 6-phosphate + Orthophosphate (R00762, EC 3.1.3.11). Catalysed by fructose-1,6-bisphosphatase I: DSC_01610.
* D-Fructose 6-phosphate <=> D-Fructose 1,6-bisphosphate. Diphosphate + D-Fructose 6-phosphate <=> Orthophosphate + D-Fructose 1,6-bisphosphate (R00764, EC 2.7.1.90). Catalysed by ATP-dependent phosphofructokinase / diphosphate-dependent phosphofructokinase: DSC_13660.
* D-Fructose 1,6-bisphosphate <=> D-Glyceraldehyde 3-phosphate. D-Fructose 1,6-bisphosphate <=> Glycerone phosphate + D-Glyceraldehyde 3-phosphate (R01068, EC 4.1.2.13). Catalysed by fructose-bisphosphate aldolase, class I: DSC_13105, DSC_00795.
* D-Glyceraldehyde 3-phosphate <=> Glycerone phosphate (R01015, EC 5.3.1.1). Catalysed by triosephosphate isomerase (TIM): tpiA (DSC_07040).
* D-Fructose 1-phosphate <=> Glycerone phosphate + D-Glyceraldehyde (R02568, EC 4.1.2.13). Catalysed by fructose-bisphosphate aldolase, class I: DSC_13105, DSC_00795.
* D-Mannose => D-Mannose 6-phosphate. Protein N(pi)-phospho-L-histidine + D-Mannose <=> Protein histidine + D-Mannose 6-phosphate (R02630, EC 2.7.1.191). Catalysed by mannose PTS system EIIA component: DSC_05605.

Modules complete in this genome
* GDP-L-Fuc biosynthesis, GDP-Man => GDP-L-Fuc (M01016)
* GDP-Man biosynthesis, Fru-6P => GDP-Man (M01000)
